Murein Recycling in Mycetocola saprophilus NRRL B 24119
Subsystem of EMBL GEMs Mycetocola saprophilus NRRL B 24119, a genome-scale metabolic model of Mycetocola saprophilus NRRL B 24119. It holds 17 reactions and 5 genes.
The model file names no subsystems; reactions are grouped by the subsystem or pathway that their identifiers have in BiGG, VMH, KEGG or MetaCyc, so a group may be only a fragment of its pathway.

1. D-alanine-D-alanine dipeptidase, EC 3.4.13.22
   D-Alanyl-D-alanine + H2O => 2 D-Alanine  (cytosol)
   Genes: WP_081864027.1

2. Murein D,D-endopeptidase (murein5px4p) (periplasm)
   H2O + Two disacharide linked murein units, pentapeptide crosslinked tetrapeptide (A2pm->D-ala) (middle of chain) => Two linked disacharide pentapeptide and tetrapeptide murein units (uncrosslinked, middle of chain)  (periplasm)
   Genes: WP_081864206.1

3. Murein D,D-endopeptidase (murein4px4px4p) (periplasm)
   H2O + Three disacharide linked murein units (tetrapeptide crosslinked tetrapeptide (A2pm->D-ala) & tetrapeptide corsslinked tetrapeptide (A2pm->D-ala)) (middle of chain) => Three disacharide linked murein units (tetrapeptide crosslinked tetrapeptide (A2pm->D-ala), one uncrosslinked tetrapaptide) (middle of chain)  (periplasm)
   Genes: WP_081864206.1

4. Murein lytic transglycosylase (murein4px4p4p) (periplasm)
   Three disacharide linked murein units (tetrapeptide crosslinked tetrapeptide (A2pm->D-ala), one uncrosslinked tetrapaptide) (middle of chain) => N-Acetyl-D-glucosamine(anhydrous)N-Acetylmuramyl-tetrapeptide + Two disacharide linked murein units, tetrapeptide corsslinked tetrapeptide (A2pm->D-ala) (middle of chain)  (periplasm)

5. N-Acetyl-D-glucosamine(anhydrous)N-Acetylmuramyl-tetrapeptide amidase (periplasm)
   N-Acetyl-D-glucosamine(anhydrous)N-Acetylmuramyl-tetrapeptide + H2O => L-alanine-D-glutamate-meso-2,6-diaminoheptanedioate-D-alanine + N-Acetyl-D-glucosamine(anhydrous)N-Acetylmuramic acid  (periplasm)

6. N-Acetyl-D-glucosamine(anhydrous)N-Acetylmuramyl-tetrapeptide L,D-carboxypeptidase (periplasmic)
   N-Acetyl-D-glucosamine(anhydrous)N-Acetylmuramyl-tetrapeptide + H2O => D-Alanine + N-Acetyl-D-glucosamine(anhydrous)N-Acetylmuramyl-tripeptide  (periplasm)

7. N-Acetyl-D-glucosamine(anhydrous)N-Acetylmuramyl-tripeptide amidase (periplasm)
   N-Acetyl-D-glucosamine(anhydrous)N-Acetylmuramyl-tripeptide + H2O => L-alanine-D-glutamate-meso-2,6-diaminoheptanedioate + N-Acetyl-D-glucosamine(anhydrous)N-Acetylmuramic acid  (periplasm)

8. GlcNAc-anhMurNAc tripeptide transport in via proton symport (periplasm)
   N-Acetyl-D-glucosamine(anhydrous)N-Acetylmuramyl-tripeptide [periplasm] + H+ [periplasm] => N-Acetyl-D-glucosamine(anhydrous)N-Acetylmuramyl-tripeptide [cytosol] + H+ [cytosol]

9. N-Acetyl-D-glucosamine(anhydrous)N-Acetylmuramyl-tripeptide beta -1,4-N-acetylglucosaminidase
   N-Acetyl-D-glucosamine(anhydrous)N-Acetylmuramyl-tripeptide + H2O => N-Acetyl-D-glucosamine + 1,6-anhydrous-N-Acetylmuramyl-tripeptide  (cytosol)
   Genes: WP_030149337.1

10. N-acetylglucosamine kinase, EC 2.7.1.59
   N-Acetyl-D-glucosamine + ATP => N-Acetyl-D-glucosamine 6-phosphate + ADP + H+  (cytosol)

11. Anhydrous-N-Acetylmuramyl-tripeptide amidase
   1,6-anhydrous-N-Acetylmuramyl-tripeptide + H2O => L-alanine-D-glutamate-meso-2,6-diaminoheptanedioate + 1,6-anhydrous-N-Acetylmuramate  (cytosol)

12. UDP-N-acetylmuramate:L-alanyl-gamma-D-glutamyl-meso-diaminopimelate ligase
   L-alanine-D-glutamate-meso-2,6-diaminoheptanedioate + ATP + UDP-N-acetylmuramate => ADP + H+ + Phosphate + UDP-N-acetylmuramoyl-L-alanyl-D-gamma-glutamyl-meso-2,6-diaminopimelate  (cytosol)

13. 1,6-anhydrous-N-Acetylmuramate kinase
   1,6-anhydrous-N-Acetylmuramate + ATP + H2O => N-acetylmuramate 6-phosphate + ADP + H+  (cytosol)

14. Murein D,D-endopeptidase (murein4px4p) (periplasm)
   H2O + Two disacharide linked murein units, tetrapeptide corsslinked tetrapeptide (A2pm->D-ala) (middle of chain) => Two linked disacharide tetrapeptide murein units (uncrosslinked, middle of chain)  (periplasm)
   Genes: WP_081864206.1

15. Murein lytic transglycosylase (murein4p4p) (periplasm)
   Two linked disacharide tetrapeptide murein units (uncrosslinked, middle of chain) => 2 N-Acetyl-D-glucosamine(anhydrous)N-Acetylmuramyl-tetrapeptide  (periplasm)

16. Murein L,D-endopeptidase (murein5px3p) (periplasm)
   H2O + Two disacharide linked murein units, pentapeptide corsslinked tripeptide (A2pm->A2pm) (middle of chain) => Two linked disacharide pentapeptide and tripeptide murein units (uncrosslinked, middle of chain)  (periplasm)
   Genes: WP_030143020.1 or WP_051701731.1

17. Murein lytic transglycosylase (murein4p3p) (periplasm)
   Two linked disacharide tetrapeptide and tripeptide murein units (uncrosslinked, middle of chain) => N-Acetyl-D-glucosamine(anhydrous)N-Acetylmuramyl-tripeptide + N-Acetyl-D-glucosamine(anhydrous)N-Acetylmuramyl-tetrapeptide  (periplasm)

Genes: WP_030149337.1, WP_081864027.1, WP_081864206.1, WP_030143020.1, WP_051701731.1